Alanine and Aspartate Metabolism in Gulosibacter molinativorax DSM 13485
Subsystem of EMBL GEMs Gulosibacter molinativorax DSM 13485, a genome-scale metabolic model of Gulosibacter molinativorax DSM 13485. It holds 5 reactions and 8 genes.
The model file names no subsystems; reactions are grouped by the subsystem or pathway that their identifiers have in BiGG, VMH, KEGG or MetaCyc, so a group may be only a fragment of its pathway.

- L-Alanine <-> D-Alanine in the cytosol. Alanine racemase (EC 5.1.1.1), encoded by WP_026935807.1 or WP_051266085.1.
- D-Alanine + FAD + H2O -> FADH2 + Ammonium + Pyruvate in the cytosol. D-Amino acid dehydrogenase (EC 1.4.99.1), encoded by WP_026936804.1.
- L-Aspartate + H2O + O2 -> Hydrogen peroxide + Ammonium + Oxaloacetate in the cytosol. L-aspartate oxidase (EC 1.4.3.2), encoded by WP_026935934.1.
- 2-Oxoglutarate + L-Aspartate <-> L-Glutamate + Oxaloacetate in the cytosol. Aspartate transaminase (EC 2.6.1.1), encoded by WP_026935673.1 or WP_026936078.1 or WP_026937511.1.
- L-Aspartate -> Fumarate + Ammonium in the cytosol. L-aspartase (EC 4.3.1.1), encoded by WP_035731277.1.

Genes: WP_026935807.1, WP_051266085.1, WP_026935934.1, WP_035731277.1, WP_026935673.1, WP_026936078.1, WP_026937511.1, WP_026936804.1